A KEGG organism pathway
Organism: Candidatus Contubernalis alkaliaceticus (Prokaryotes > Bacteria > other Bacillota > Contubernalis)
Derived from the reference map by orthology, which does not show that the pathway is active here.

[Reactions]
- Glutathione => Cys-Gly + L-Glutamate. Glutathione + H2O <=> Cys-Gly + L-Glutamate (R00494, EC 3.4.19.13). Catalysed by gamma-glutamyltranspeptidase / glutathione hydrolase: ggt (HUE98_06150).
- Glutathione + L-Amino acid => (5-L-Glutamyl)-L-amino acid + Cys-Gly. Glutathione + L-Amino acid <=> Cys-Gly + (5-L-Glutamyl)-L-amino acid (R01262, EC 2.3.2.2). Catalysed by gamma-glutamyltranspeptidase / glutathione hydrolase: ggt.
- R-S-Glutathione => R-S-Cysteinylglycine + L-Glutamate. R-S-Glutathione + H2O <=> R-S-Cysteinylglycine + L-Glutamate (R03916, EC 2.3.2.2). Catalysed by gamma-glutamyltranspeptidase / glutathione hydrolase: ggt.
- Putrescine => Spermidine. S-Adenosylmethioninamine + Putrescine <=> 5'-Methylthioadenosine + Spermidine (R01920, EC 2.5.1.16). Catalysed by spermidine synthase: speE (HUE98_10250), speE (HUE98_17370).
- Cadaverine => Aminopropylcadaverine. S-Adenosylmethioninamine + Cadaverine <=> 5'-Methylthioadenosine + Aminopropylcadaverine (R08359, EC 2.5.1.16). Catalysed by spermidine synthase: speE.

The pathway described above: Glutathione metabolism - Candidatus Contubernalis alkaliaceticus
KEGG pathway calk00480
Class: Metabolism > Metabolism of other amino acids
